Ethanolamine degradation in Terriglobus roseus

Class: Amine and polyamine degradation. Proteins placed by automatic annotation (unreviewed entries).

Member: ethanolamine ammonia-lyase (EC 4.3.1.7). Genes: eutC (SAMN05444167_2205, A0A1G7KJ63), eutB (SAMN05444167_2204, A0A1G7KJ88)
  ethanolamine = acetaldehyde + NH4(+) [RHEA:15313]
